Foxi3
Organism: Mus musculus (translated from human by orthology)
Evidence: text mining, prediction, high-throughput screens or automatic expansion of pathway diagrams; not curated as such by hand
Identifier: A0A9S4I865

Text-mined or predicted regulation:
- Transcription factors without a cited paper, each regulates transcription of Foxi3: Cebpa, Ctcf, Egr1, Foxa1, Gata3, Prdm14, Tp53 [PAZAR, DoRothEA confidence D]